Tyrosine, Tryptophan, and Phenylalanine Metabolism in Meiothermus cerbereus DSM 11376
Subsystem of EMBL GEMs Meiothermus cerbereus DSM 11376, a genome-scale metabolic model of Meiothermus cerbereus DSM 11376. It holds 22 reactions and 25 genes.
The model file names no subsystems; reactions are grouped by the subsystem or pathway that their identifiers have in BiGG, VMH, KEGG or MetaCyc, so a group may be only a fragment of its pathway.

1. 3-deoxy-D-arabino-heptulosonate 7-phosphate synthetase, EC 2.5.1.54
   D-Erythrose 4-phosphate + H2O + Phosphoenolpyruvate => 2-Dehydro-3-deoxy-D-arabino-heptonate 7-phosphate + Phosphate  (cytosol)
   Genes: WP_027877498.1 or WP_027878323.1

2. 3-dehydroquinate synthase, EC 4.2.3.4
   2-Dehydro-3-deoxy-D-arabino-heptonate 7-phosphate => 3-Dehydroquinate + Phosphate  (cytosol)
   Genes: WP_027877268.1

3. 3-dehydroquinate dehydratase, irreversible, EC 4.2.1.10
   3-Dehydroquinate => 3-Dehydroshikimate + H2O  (cytosol)
   Genes: WP_027875920.1

4. Shikimate dehydrogenase, EC 1.1.1.282
   3-Dehydroshikimate + H+ + Nicotinamide adenine dinucleotide phosphate - reduced <=> Nicotinamide adenine dinucleotide phosphate + Shikimate  (cytosol)
   Genes: WP_027876698.1

5. Shikimate kinase, EC 2.7.1.71
   ATP + Shikimate => ADP + H+ + Shikimate 5-phosphate  (cytosol)
   Genes: WP_027877269.1

6. 3-phosphoshikimate 1-carboxyvinyltransferase, EC 2.5.1.19
   Phosphoenolpyruvate + Shikimate 5-phosphate <=> 5-O-(1-Carboxyvinyl)-3-phosphoshikimate + Phosphate  (cytosol)
   Genes: WP_027876779.1

7. Chorismate synthase, EC 4.2.3.5
   5-O-(1-Carboxyvinyl)-3-phosphoshikimate => Chorismate + Phosphate  (cytosol)
   Genes: WP_027877270.1

8. Anthranilate synthase, EC 4.1.3.27
   Chorismate + L-Glutamine => Anthranilate + L-Glutamate + H+ + Pyruvate  (cytosol)
   Genes: WP_027876028.1 or WP_036258534.1 or WP_051529303.1 or (WP_027876403.1 and WP_036258534.1)

9. Anthranilate phosphoribosyltransferase, EC 2.4.2.18
   Anthranilate + 5-Phospho-alpha-D-ribose 1-diphosphate => Diphosphate + N-(5-Phospho-D-ribosyl)anthranilate  (cytosol)
   Genes: WP_036258534.1 or WP_051529303.1

10. Phosphoribosylanthranilate isomerase (irreversible), EC 5.3.1.24
   N-(5-Phospho-D-ribosyl)anthranilate => 1-(2-Carboxyphenylamino)-1-deoxy-D-ribulose 5-phosphate  (cytosol)
   Genes: WP_036258371.1

11. Indole-3-glycerol-phosphate synthase, EC 4.1.1.48
   1-(2-Carboxyphenylamino)-1-deoxy-D-ribulose 5-phosphate + H+ => C'-(3-Indolyl)-glycerol 3-phosphate + CO2 + H2O  (cytosol)
   Genes: WP_027876532.1

12. Tryptophan synthase (indoleglycerol phosphate), EC 4.2.1.20
   C'-(3-Indolyl)-glycerol 3-phosphate + L-Serine => Glyceraldehyde 3-phosphate + H2O + L-Tryptophan  (cytosol)
   Genes: WP_027878422.1 and WP_027878423.1

13. Tryptophan synthase (indoleglycerol phosphate), EC 4.2.1.20
   C'-(3-Indolyl)-glycerol 3-phosphate => Glyceraldehyde 3-phosphate + Indole  (cytosol)
   Genes: WP_027878422.1

14. Tryptophan synthase (indole), EC 4.2.1.20
   Indole + L-Serine => H2O + L-Tryptophan  (cytosol)
   Genes: WP_027878423.1

15. Phenylalanine transaminase, EC 2.6.1.9
   2-Oxoglutarate + L-Phenylalanine <=> L-Glutamate + Phenylpyruvate  (cytosol)
   Genes: WP_027875908.1 or WP_027876044.1 or WP_027876672.1 or WP_027877177.1 or WP_027877179.1 or WP_027878072.1

16. Tyrosine transaminase, EC 2.6.1.1, 2.6.1.5, 2.6.1.57
   2-Oxoglutarate + L-Tyrosine <=> 3-(4-Hydroxyphenyl)pyruvate + L-Glutamate  (cytosol)
   Genes: WP_027875908.1 or WP_027876044.1 or WP_027877177.1 or WP_027877179.1

17. Indolepyruvate ferredoxin oxidoreductase (hydroxyphenylpyvurate)
   3-(4-Hydroxyphenyl)pyruvate + Coenzyme A + Ferredoxin (oxidized form 4:2) <=> CO2 + H+ + 4 Hydroxyphenylacetyl CoA C29H42N7O18P3S + Ferredoxin (reduced form 4:2)  (cytosol)

18. Indolepyruvate ferredoxin oxidoreductase
   Coenzyme A + Indolepyruvate + Ferredoxin (oxidized form 4:2) <=> CO2 + H+ + Ferredoxin (reduced form 4:2) + S-2-(indol-3-yl)acetyl-CoA  (cytosol)

19. Chorismate mutase, EC 5.4.99.5
   Chorismate => Prephenate  (cytosol)
   Genes: WP_027877408.1 or WP_027877498.1

20. Prephenate dehydrogenase, EC 1.3.1.12
   Nicotinamide adenine dinucleotide + Prephenate => 3-(4-Hydroxyphenyl)pyruvate + CO2 + Nicotinamide adenine dinucleotide - reduced  (cytosol)
   Genes: WP_027878322.1

21. Prephenate dehydratase, EC 4.2.1.91
   H+ + Prephenate => CO2 + H2O + Phenylpyruvate  (cytosol)
   Genes: WP_027877808.1

22. Indole 3 pyruvate decarboxylase, EC 4.1.1.74
   H+ + Indolepyruvate <=> CO2 + Indole 3 acetaldehyde  (cytosol)